Clusters of the STRING functional association network
Organism: Aliarcobacter cryaerophilus

Mixed, incl. RNA (guanine-N7)-methylation, and Peptidase M23: CJ673_00165, trmB, CJ673_00175, CJ673_00180, CJ673_00185
Mixed, incl. Transglutaminase-like cysteine peptidase, predicted, and TSP type-3 repeat: CJ673_05335, CJ673_05340, CJ673_05345, CJ673_05355, CJ673_05360, CJ673_05365, CJ673_05370, CJ673_06325, CJ673_09545, CJ673_09540, CJ673_09535, CJ673_09525, CJ673_09520
Mixed, incl. Transglutaminase-like cysteine peptidase, predicted, and TSP type-3 repeat: CJ673_05340, CJ673_05345, CJ673_06325, CJ673_09545, CJ673_09540, CJ673_09535
Mixed, incl. Peptidase M41-like, and Regulation of signaling: CJ673_05335, CJ673_05355, CJ673_05360, CJ673_05365, CJ673_05370
Mixed, incl. Localization within membrane, and Lipoprotein metabolic process: CJ673_00280, CJ669_09545, CJ673_06860, CJ673_00610, CJ673_00600, lspA, CJ673_10400, CJ673_10405, CJ673_04900, CJ673_04905, bamA, CJ673_04955, CJ673_04995, CJ673_05000, CJ673_05005, CJ673_05380, AS859_00370, CJ673_08100, lgt, CJ673_06435, CJ673_01020, CJ673_02350, CJ673_02355, CJ673_02360
Mixed, incl. Localization within membrane, and Lipoprotein metabolic process: CJ673_00280, CJ669_09545, lspA, CJ673_04900, CJ673_04905, bamA, CJ673_04955, CJ673_05380, AS859_00370, CJ673_08100, lgt, CJ673_01020, CJ673_02350, CJ673_02355, CJ673_02360
Protein insertion into membrane, and Calcium: CJ669_09545, CJ673_04900, CJ673_04905, bamA, CJ673_04955
Mixed, incl. Lipoprotein localization, and MacB, ATP-binding domain: CJ673_00280, CJ673_05380, AS859_00370, CJ673_01020, CJ673_02350, CJ673_02355, CJ673_02360
Mixed, incl. Methyltransferase small domain, and Putative zinc- or iron-chelating domain: CJ673_00610, CJ673_00600, CJ673_04995, CJ673_05000, CJ673_05005
Mixed, incl. Siderophore transmembrane transporter activity, and Porin activity: CJ673_03690, CJ673_03695, CJ673_00150, GCA_001572855_00239, CJ673_02520, CJ673_02515, CJ673_02510, exbB, exbD, CJ673_07195, GCA_001572855_00700, CJ668_07240, CJ673_01220, CJ669_04295, GCA_001572855_01250, GCA_001572855_01251, CJ673_05320, CJ673_05330, CJ673_05545, GCA_001572855_01414, CJ668_06365, CJ669_03045, GCA_001572855_01551, CJ673_06730, CJ673_01015
Mixed, incl. Siderophore uptake transmembrane transporter activity, and NlpC/P60 family: CJ673_03690, CJ673_03695, GCA_001572855_00239, CJ673_02520, CJ673_02515, CJ673_02510, GCA_001572855_00700, CJ673_05545, GCA_001572855_01551, CJ673_06730, CJ673_01015
Mixed, incl. Chromosome segregation, and TonB dependent receptor: GCA_001572855_00239, GCA_001572855_00700, CJ673_05545, GCA_001572855_01551, CJ673_01015
Mixed, incl. NlpC/P60 family, and Biosynthesis of unsaturated fatty acids: CJ673_03690, CJ673_03695, CJ673_02520, CJ673_02515, CJ673_02510
Mixed, incl. Siderophore transmembrane transporter activity, and Vitamin transport: CJ673_00150, exbB, exbD, CJ673_07195, CJ669_04295, GCA_001572855_01250, GCA_001572855_01251, CJ673_05320, CJ673_05330, GCA_001572855_01414, CJ668_06365, CJ669_03045
Biopolymer transport protein ExbD/TolR, and MotA/TolQ/ExbB proton channel: exbB, exbD, CJ673_07195, CJ668_06365, CJ669_03045
Mixed, incl. Phospholipid transport, and DNA synthesis involved in DNA repair: CJ673_03185, CJ673_03180, GCA_001572855_00948, GCA_001572855_00949, CJ673_03170, CJ673_03165, CJ673_03160, CJ673_03155, CJ673_03060, CJ673_03055, CJ673_03050, GCA_001572855_01471, AS859_04555, mfd, GCA_001572855_01474, GCA_001572855_01475, GCA_001572855_01476, GCA_001572855_01477, GCA_001572855_01478, CJ673_08190, CJ673_08195, CJ673_08200, CJ673_08840, CJ673_08835, CJ673_08830, CJ673_08825, CJ668_07995, CJ673_08815, CJ673_02260
Mixed, incl. Phospholipid transport, and Serine-type exopeptidase activity: CJ673_03185, CJ673_03180, GCA_001572855_00948, GCA_001572855_00949, CJ673_03170, CJ673_03165, CJ673_03160, CJ673_03155, CJ673_03060, CJ673_03055, CJ673_03050, CJ673_08840, CJ673_08835, CJ673_08830, CJ673_08825, CJ668_07995, CJ673_08815, CJ673_02260
Mixed, incl. Phospholipid transport, and Serine-type exopeptidase activity: CJ673_03185, CJ673_03180, GCA_001572855_00948, GCA_001572855_00949, CJ673_03170, CJ673_03165, CJ673_03160, CJ673_03155, CJ673_03060, CJ673_03055, CJ673_03050, CJ673_02260
Phospholipid transport, and DNA synthesis involved in DNA repair: GCA_001572855_00948, GCA_001572855_00949, CJ673_03170, CJ673_03165, CJ673_03160, CJ673_03155
Intermembrane phospholipid transfer, and MMPL family: CJ673_08840, CJ673_08835, CJ673_08830, CJ673_08825, CJ668_07995
Mixed, incl. N-acetyltransferase activity, and POTRA domain: AS859_04555, mfd, GCA_001572855_01474, GCA_001572855_01475, GCA_001572855_01476, GCA_001572855_01477, GCA_001572855_01478, CJ673_08190, CJ673_08195, CJ673_08200
Mixed, incl. UvrB, interaction domain, and Spermidine metabolic process: AS859_04555, mfd, GCA_001572855_01474, GCA_001572855_01475, GCA_001572855_01476
Mixed, incl. POTRA domain, and HNH nucleases: GCA_001572855_01477, GCA_001572855_01478, CJ673_08190, CJ673_08195, CJ673_08200
Mixed, incl. Sulfur metabolism, and Thioredoxin domain: CJ673_05090, CJ673_00120, CJ673_00230, CJ673_02535, CJ673_02530, thiI, CJ673_07680, CJ668_02330, CJ673_07720, AS859_02480, CJ673_00850, soxC, CJ673_00065, soxX, soxY, soxZ, soxA, CJ673_00090, soxB, CJ673_00100, CJ673_00105, AS859_01845, CJ673_00115, CJ673_04475, CJ673_04550, CJ673_06920, GCA_001572855_00897, GCA_001572855_00903, CJ673_10320, cysD, cysN, CJ673_10335, ybeY, CJ673_05175, CJ668_05550, CJ673_05410, CJ668_05410, CJ673_07395, CJ673_08160, CJ673_02910, CJ673_02905, cysT, cysW, CJ673_03445, GCA_001572855_01674, CJ673_03415, CJ673_04045, CJ668_07465, CJ673_01750, msrA, CJ673_02000, CJ669_01405, trxB, trxA
Mixed, incl. Oxidoreductase activity, acting on a sulfur group of donors, and Selenocompound metabolism: CJ673_05090, CJ673_00120, CJ673_00230, CJ673_02535, CJ673_02530, thiI, CJ673_04475, CJ673_04550, GCA_001572855_00903, CJ673_10320, cysD, cysN, CJ673_10335, ybeY, CJ673_05175, CJ668_05550, CJ673_05410, CJ668_05410, CJ673_07395, CJ673_08160, CJ673_02910, CJ673_02905, cysT, cysW, CJ673_03445, GCA_001572855_01674, CJ673_03415, CJ673_04045, CJ673_01750, msrA, CJ673_02000, CJ669_01405, trxB, trxA
Sulfur metabolism, and Rhodanese-like domain: CJ673_05090, CJ673_00120, thiI, CJ673_04475, GCA_001572855_00903, CJ673_10320, cysD, cysN, CJ673_10335, ybeY, CJ668_05410, CJ673_07395, CJ673_08160, CJ673_02910, CJ673_02905, cysT, cysW, CJ673_03445, CJ673_03415, CJ673_01750, CJ673_02000
Mixed, incl. Sulfate assimilation, and Sulfate transport: CJ673_05090, GCA_001572855_00903, CJ673_10320, cysD, cysN, CJ673_10335, CJ673_07395, CJ673_08160, CJ673_02910, CJ673_02905, cysT, cysW, CJ673_03445, CJ673_03415, CJ673_02000
Sulfite reductase activity, and Sulfate reduction: CJ673_10320, CJ673_10335, CJ673_07395, CJ673_02905, CJ673_02000
Sulfate transport, and Sulfate adenylyltransferase activity: cysD, cysN, cysT, cysW, CJ673_03445, CJ673_03415
Metallo-beta-lactamase, and Rhodanese-like domain: CJ673_00120, thiI, CJ673_04475, ybeY, CJ668_05410, CJ673_01750
Thioredoxin domain, and Thioredoxin-disulfide reductase activity: CJ673_00230, CJ673_02535, CJ673_02530, CJ673_04550, CJ673_05175, CJ668_05550, CJ673_05410, GCA_001572855_01674, CJ673_04045, msrA, CJ669_01405, trxB, trxA
Cytochrome complex assembly, and Redoxin: CJ673_00230, CJ673_02530, CJ668_05550, CJ673_05410, GCA_001572855_01674, msrA
Ribosomal small subunit biogenesis, and Elongation factor Tu GTP binding domain: CJ673_06530, infB, rbfA, rimP, truB
Mixed, incl. Cytochrome c-like domain superfamily, and Immunoglobulin E-set: CJ673_07680, CJ668_02330, CJ673_07720, AS859_02480, CJ673_00850, soxC, CJ673_00065, soxX, soxY, soxZ, soxA, CJ673_00090, soxB, CJ673_00100, CJ673_00105, AS859_01845, CJ673_00115, CJ673_06920, GCA_001572855_00897, CJ668_07465
Sulfur metabolism, and Serine hydrolase: CJ673_00850, soxC, CJ673_00065, soxX, soxY, soxZ, soxA, soxB, CJ673_00100, CJ673_00105, AS859_01845, CJ673_00115, GCA_001572855_00897
Mixed, incl. Nucleotidase activity, and Periplasm: soxX, soxY, soxZ, soxA, soxB
Selenium, and Copper ion binding: CJ673_00030, CJ673_00035, CJ673_00040, selD, selA
Mixed, incl. Prosthetic group metabolic process, and Molybdate ion transport: CJ673_10955, CJ673_10950, CJ673_10945, CJ673_04165, GCA_001572855_00574, GCA_001572855_00576, GCA_001572855_00577, GCA_001572855_00578, GCA_001572855_00579, GCA_001572855_00580, GCA_001572855_00581, GCA_001572855_00582, CJ673_00005, CJ673_00010, CJ673_00015, CJ673_00020, CJ673_00025, CJ668_01775, AS859_08755, moaC, mobB, GCA_001572855_01040, GCA_001572855_01041, CJ673_05325, CJ673_05375, CJ673_05605, moaA, CJ673_06790, CJ673_06785, napA, CJ668_03915, CJ673_06770, CJ673_06765, CJ673_06760, napD, mobA, AS859_04625, CJ673_04070, GCA_001572855_01801, GCA_001572855_01802, GCA_001572855_01803, GCA_001572855_01804, CJ673_04095, CJ673_04100
Mixed, incl. Molybdopterin oxidoreductase, and 4Fe-4S binding domain: CJ673_04165, GCA_001572855_00576, GCA_001572855_00577, GCA_001572855_00578, GCA_001572855_00579, GCA_001572855_00580, GCA_001572855_00581, GCA_001572855_00582, CJ673_00005, CJ673_00010, CJ673_00015, CJ673_00020, CJ673_00025, GCA_001572855_01040, GCA_001572855_01041, CJ673_05325, CJ673_06790, CJ673_06785, napA, CJ668_03915, CJ673_06770, CJ673_06765, CJ673_06760, napD
Mixed, incl. Methane metabolism, and Amino acid transport: CJ673_04165, GCA_001572855_00576, GCA_001572855_00577, GCA_001572855_00578, GCA_001572855_00579, GCA_001572855_00580, GCA_001572855_00581, GCA_001572855_00582, CJ673_00005, CJ673_00010, CJ673_00015, CJ673_00020, CJ673_00025, CJ673_05325
